O-Antigen nucleotide sugar biosynthesis - Fructilactobacillus carniphilus
KEGG pathway fcp00541
Organism: Fructilactobacillus carniphilus (Prokaryotes > Bacteria > Bacilli > Fructilactobacillus)
Derived from the reference map by orthology, which does not show that the pathway is active here.
Only part of this genome's gene assignments is listed here.
Class: Metabolism > Glycan biosynthesis and metabolism

Reactions:
* D-Glucose 1-phosphate <=> UDP-glucose. UTP + D-Glucose 1-phosphate <=> Diphosphate + UDP-glucose (R00289, EC 2.7.7.9). Catalysed by UTP--glucose-1-phosphate uridylyltransferase: galU (M3M37_05770).
* N-Acetyl-alpha-D-glucosamine 1-phosphate => UDP-N-acetyl-alpha-D-glucosamine. UTP + N-Acetyl-alpha-D-glucosamine 1-phosphate <=> Diphosphate + UDP-N-acetyl-alpha-D-glucosamine (R00416, EC 2.7.7.23). Catalysed by bifunctional UDP-N-acetylglucosamine pyrophosphorylase / glucosamine-1-phosphate N-acetyltransferase: glmU (M3M37_04735).
